EMBL GEMs Jeotgalibacillus malaysiensis D5: Reactions with no subsystem
Organism: Jeotgalibacillus malaysiensis D5
15 reactions and 14 genes.

reaction | equation | compartment | EC | gene rule | PMID
Alcohol dehydrogenase (butanol) NADP depnedent | Nicotinamide adenine dinucleotide phosphate + Butanol -> Butanal + H+ + Nicotinamide adenine dinucleotide phosphate - reduced | cytosol | 1.1.1, 1.1.1.-, 1.1.1.1 | WP_039807429.1 | -
3 hydroxyacyl CoA dehydratase  3 hydroxydodecanoyl CoA | (S)-3-Hydroxydodecanoyl-CoA <-> H2O + Trans Dodec 2 enoyl CoA | cytosol | - | WP_039808368.1 or WP_039810216.1 | -
Glutathione peroxidase | Oxidized glutathione + 2 H2O <-> 2 Reduced glutathione + Hydrogen peroxide | extracellular space | - | WP_039806622.1 | -
3 hydroxyacyl CoA dehydrogenase  acetoacetyl CoA | Acetoacetyl-CoA + H+ + Nicotinamide adenine dinucleotide - reduced <-> Nicotinamide adenine dinucleotide + S 3 Hydroxybutyryl CoA | cytosol | - | WP_039810792.1 or WP_039811646.1 | -
3 hydroxyacyl CoA dehydratase  3 hydroxybutanoyl CoA | S 3 Hydroxybutyryl CoA <-> Crotonoyl-CoA + H2O | cytosol | - | WP_039808368.1 or WP_039810216.1 | -
IMP cyclohydrolase | 5-Formamido-1-(5-phospho-D-ribosyl)imidazole-4-carboxamide -> H2O + IMP | cytosol | 3.5.4.10 | WP_039807842.1 | -
Nicotinate phosphoribosyltransferase | Nicotinate D-ribonucleotide + Diphosphate <-> H+ + Nicotinate + 5-Phospho-alpha-D-ribose 1-diphosphate | cytosol | - | WP_039807797.1 | -
Phosphoglycerate kinase | 3-Phospho-D-glyceroyl phosphate + ADP <-> 3-Phospho-D-glycerate + ATP | cytosol | - | WP_039810890.1 | -
Phosphoglycerate mutase | 3-Phospho-D-glycerate <-> D-Glycerate 2-phosphate | cytosol | 5.4.2.12 | WP_039810888.1 or WP_039813255.1 | -
SCYSSL | 2 Reduced glutathione + S-Sulfo-L-cysteine <-> L-Cysteine + Oxidized glutathione + H+ + Sulfite | cytosol | - | - | -
Biomass reaction | 0.000215957 10-Formyltetrahydrofolate + 0.497466 L-Alanine + 0.000215957 S-Adenosyl-L-methionine + 0.286451 L-Arginine + 0.233442 L-Asparagine + 0.233442 L-Aspartate + 52.4155 ATP + 0.00504062 Calcium + 0.00504062 Chloride + 0.000557809 Coenzyme A + 9.68419e-05 Co2+ + 0.129292 CTP + 0.000686609 Cu2+ + 0.0886878 L-Cysteine + 0.0253397 DATP + 0.0261638 DCTP + 0.0261638 DGTP + 0.0253397 DTTP + 0.000215957 Flavin adenine dinucleotide oxidized + 0.00650293 Fe2+ + 0.00756142 Fe3+ + 0.254849 L-Glutamine + 0.254849 L-Glutamate + 0.59329 Glycine + 0.208303 GTP + 47.0666 H2O + 0.0917461 L-Histidine + 0.281354 L-Isoleucine + 0.189029 Potassium + 0.436303 L-Leucine + 0.332324 L-Lysine + 0.148832 L-Methionine + 0.00840103 Magnesium + 0.000215957 5,10-Methylenetetrahydrofolate + 0.000669178 Mn2+ + 9.68419e-05 Menaquinol 8 + 0.00177318 Nicotinamide adenine dinucleotide + 0.000432883 Nicotinamide adenine dinucleotide phosphate + 0.179414 L-Phenylalanine + 0.214074 L-Proline + 0.000215957 Pyridoxal 5'-phosphate + 0.000215957 Riboflavin + 0.208977 L-Serine + 0.004201 Sulfate + 0.000215957 5,6,7,8-Tetrahydrofolate + 0.000215957 Thiamine diphosphate + 0.245675 L-Threonine + 0.0550478 L-Tryptophan + 0.133541 L-Tyrosine + 0.0968419 Undecaprenyl-diphospho-N-acetylmuramoyl-(N-acetylglucosamine)-L-ala-D-glu-meso-2,6-diaminopimeloyl-D-ala-D-ala + 0.139553 UTP + 0.409798 L-Valine + 0.000330231 Zinc -> 52.2462 ADP + 52.2462 H+ + 52.242 Phosphate + 0.749462 Diphosphate | cytosol | - | - | -
Cystathionine g lyase | H2O + L Cystathionine -> 2-Oxobutanoate + L-Cysteine + Ammonium | cytosol | - | WP_039811684.1 | -
Cystathionine b lyase | H2O + L Cystathionine -> L-Homocysteine + Ammonium + Pyruvate | cytosol | - | WP_039807195.1 | -
Cystathionine b synthase | L-Homocysteine + L-Serine -> H2O + L Cystathionine | cytosol | - | WP_039811686.1 | -
Pyruvate synthase | Coenzyme A + Pyruvate + Ferredoxin (oxidized form 4:2) <-> Acetyl-CoA + CO2 + H+ + Ferredoxin (reduced form 4:2) | cytosol | - | - | -

Genes: WP_039807429.1, WP_039811684.1, WP_039807195.1, WP_039811686.1, WP_039808368.1, WP_039810216.1, WP_039806622.1, WP_039810792.1, WP_039811646.1, WP_039807842.1, WP_039807797.1, WP_039810890.1, WP_039810888.1, WP_039813255.1